Alternate Carbon Metabolism in Scytonema tolypothrichoides VB 61278
Subsystem of EMBL GEMs Scytonema tolypothrichoides VB 61278, a genome-scale metabolic model of Scytonema tolypothrichoides VB 61278. It holds 80 reactions and 63 genes.
The model file names no subsystems; reactions are grouped by the subsystem or pathway that their identifiers have in BiGG, VMH, KEGG or MetaCyc, so a group may be only a fragment of its pathway.

- H+ + Nicotinamide adenine dinucleotide - reduced + 2-Dehydro-D-gluconate → D-Gluconate + Nicotinamide adenine dinucleotide in the cytosol. 2-dehydro-D-gluconate reductase (NADH), encoded by WP_048867522.1.
- 5-Dehydro-D-gluconate + H+ + Nicotinamide adenine dinucleotide phosphate - reduced ⇌ D-Gluconate + Nicotinamide adenine dinucleotide phosphate in the cytosol. 5-dehydro-D-gluconate reductase (EC 1.1.1.69), encoded by WP_048872011.1.
- ATP + D-Gluconate → 6-Phospho-D-gluconate + ADP + H+ in the cytosol. Gluconokinase (EC 2.7.1.12), encoded by WP_048867059.1 or WP_083554156.1.
- H+ + Nicotinamide adenine dinucleotide phosphate - reduced + 2-Dehydro-D-gluconate → D-Gluconate + Nicotinamide adenine dinucleotide phosphate in the cytosol. 2-dehydro-D-gluconate reductase (NADPH) (EC 1.1.1.215), encoded by WP_048867522.1.
- 3-hydroxycinnamic acid + H+ + Nicotinamide adenine dinucleotide - reduced + O2 → 2,3-dihydroxicinnamic acid + H2O + Nicotinamide adenine dinucleotide in the cytosol. 3-hydroxycinnamate hydroxylase (EC 1.14.13.127), encoded by WP_048869760.1.
- 2,3-dihydroxicinnamic acid + O2 → H+ + 2-hydroxy-6-ketononatrienedioate in the cytosol. 2,3-dihydroxycinnamate 1,2-dioxygenase (EC 1.13.11.16), no gene assigned.
- H2O + 2-hydroxy-6-ketononatrienedioate → Fumarate + H+ + 2-Oxopent-4-enoate in the cytosol. 2-hydroxy-6-ketononotrienedioate hydrolase (EC 3.7.1.14), encoded by WP_048867221.1 or WP_048871151.1.
- ATP + Coenzyme A + Propionate (n-C3:0) → ADP + Phosphate + Propanoyl-CoA in the cytosol. Acetate-CoA ligase (ADP-forming) (EC 6.2.1.13), no gene assigned.
- 2-Oxobutanoate + Coenzyme A + Ferredoxin (oxidized form 4:2) ⇌ CO2 + H+ + Propanoyl-CoA + Ferredoxin (reduced form 4:2) in the cytosol. Pyruvate synthase, no gene assigned.
- 4-Methyl-2-oxopentanoate + Coenzyme A + Ferredoxin (oxidized form 4:2) ⇌ CO2 + H+ + Isovaleryl-CoA + Ferredoxin (reduced form 4:2) in the cytosol. 4-methyl-2-oxopentaoate dehydrogenase (ferredoxin), no gene assigned.
- Succinyl-CoA + 3-Methylbutanoic acid ⇌ Succinate + Isovaleryl-CoA in the cytosol. 3-oxoacid CoA-transferase (Succinyl-CoA: 3-methylbutanoate), no gene assigned.
- N-acetylmuramate 6-phosphate + H2O → N-Acetyl-D-glucosamine 6-phosphate + D-Lactate in the cytosol. N-acetylmuramate 6-phosphate hydrolase (EC 4.2.1.126), encoded by WP_048871486.1.
- N-Acetyl-D-glucosamine 6-phosphate + H2O → Acetate + D-Glucosamine 6-phosphate in the cytosol. N-acetylglucosamine-6-phosphate deacetylase (EC 3.5.1.25), encoded by WP_048868194.1.
- D-Glucosamine 6-phosphate + H2O → D-Fructose 6-phosphate + Ammonium in the cytosol. Glucosamine-6-phosphate deaminase (EC 3.5.99.6), encoded by WP_048872093.1.
- D-Fructose 6-phosphate + H2O → D-Fructose + Phosphate in the cytosol. D-fructose 6-phosphate phosphatase, encoded by WP_048869855.1.
- ATP + D-Fructose → ADP + D-Fructose 6-phosphate + H+ in the cytosol. Hexokinase (D-fructose:ATP) (EC 2.7.1.4), encoded by WP_048867415.1.
- D-Mannose 6-phosphate ⇌ D-Fructose 6-phosphate in the cytosol. Mannose-6-phosphate isomerase (EC 5.3.1.8), encoded by WP_048866675.1 or WP_048867658.1 or WP_048871269.1.
- N-Acetyl-D-mannosamine 6-phosphate ⇌ N-Acetyl-D-glucosamine 6-phosphate in the cytosol. N-acetylmannosamine 6-phosphate epimerase (EC 5.1.3.9), no gene assigned.
- D-Glyceraldehyde + H+ + Nicotinamide adenine dinucleotide - reduced ⇌ Glycerol + Nicotinamide adenine dinucleotide in the cytosol. Alcohol dehydrogenase (glycerol) (EC 1.1.1.72), encoded by WP_048866670.1.
- Glycerol + Nicotinamide adenine dinucleotide → Dihydroxyacetone + H+ + Nicotinamide adenine dinucleotide - reduced in the cytosol. Glycerol dehydrogenase (EC 1.1.1.6), encoded by WP_048871892.1.
- ATP + Glycerol → ADP + Glycerol 3-phosphate + H+ in the cytosol. Glycerol kinase (EC 2.7.1.30), encoded by WP_048866540.1 or WP_083554156.1.
- Glycerol 3-phosphate + H2O → Glycerol + Phosphate in the cytosol. Glycerol-3-phosphatase (EC 3.1.3.21), encoded by WP_048869855.1.
- Butanal + H2O + Nicotinamide adenine dinucleotide → Butyrate (n-C4:0) + 2 H+ + Nicotinamide adenine dinucleotide - reduced in the cytosol. Aldehyde dehydrogenase (butanal, NAD), encoded by WP_048871129.1.
- Allantoate + 2 H+ + 2 H2O → CO2 + 2 Ammonium + (-)-Ureidoglycolate in the cytosol. Allantoate amidohydrolase (EC 3.5.3.9), no gene assigned.
- N-Acetyl-D-mannosamine + ATP → N-Acetyl-D-mannosamine 6-phosphate + ADP + H+ in the cytosol. N-acetyl-D-mannosamine kinase (EC 2.7.1.60), no gene assigned.
- D Arabinose ⇌ D-Ribulose in the cytosol. L-fucose isomerase (EC 5.3.1.3), encoded by WP_048866884.1.
- L-Arabinose ⇌ L-Ribulose in the cytosol. L-arabinose isomerase (EC 5.3.1.4), no gene assigned.
- ATP + L-Ribulose → ADP + H+ + L-Ribulose 5-phosphate in the cytosol. L-ribulokinase (L-ribulose) (EC 2.7.1.16), encoded by WP_083554156.1.
- L-Ribulose 5-phosphate ⇌ D-Xylulose 5-phosphate in the cytosol. L-ribulose-phosphate 4-epimerase (EC 5.1.3.4), encoded by WP_048870444.1.
- L-Arginine + H2O → L-Citrulline + Ammonium in the cytosol. Arginine deiminase (EC 3.5.3.6), encoded by WP_048868784.1.
- H2O + 6pgg c → D-Glucose 6-phosphate + D-Glucose in the cytosol. 6-phospho-beta-glucosidase, encoded by WP_048871152.1.
- D-Glucose 1-phosphate ⇌ D-Glucose 6-phosphate in the cytosol. Phosphoglucomutase (EC 5.4.2.5), encoded by WP_048868557.1 or WP_048871717.1 or WP_048872092.1.
- H2O + Cyclic diguanosine monophosphate → H+ + 5-Phosphoguanylyl(3->5)guanosine in the cytosol. 3,5-cyclic-nucleotide phosphodiesterase, encoded by WP_048867029.1 or WP_048867483.1 or WP_048869140.1 or WP_048871285.1 or WP_048871723.1 or WP_083554063.1.
- Cytidine + H2O → Cytosine + D-Ribose in the cytosol. Cytidine hydrolase (EC 3.2.2.8), encoded by WP_083553980.1.
- ATP + D-Ribose → ADP + H+ + Alpha-D-Ribose 5-phosphate in the cytosol. Ribokinase (EC 2.7.1.15), encoded by WP_048867307.1 or WP_048867485.1.
- Alpha-D-Ribose 1-phosphate ⇌ Alpha-D-Ribose 5-phosphate in the cytosol. Phosphopentomutase (EC 5.4.2, 5.4.2.2, 5.4.2.7), encoded by WP_048866642.1 or WP_048871717.1.
- H2O + Alpha-D-Ribose 5-phosphate → Phosphate + D-Ribose in the cytosol. Ribose 5-phosphate phosphatase, encoded by WP_048869855.1.
- 2,4-Dihydroxyhept-2-enedioate → Pyruvate + Succinic semialdehyde in the cytosol. 2,4-dihydroxyhept-2-ene-1,7-dioic acid aldolase (EC 4.1.2.52), encoded by WP_048868606.1.
- ATP + D-Fructose 1-phosphate → ADP + D-Fructose 1,6-bisphosphate + H+ in the cytosol. Fructose-1-phosphate kinase (EC 2.7.1.56), no gene assigned.
- Alpha-D-Galactose 1-phosphate + H2O → D-Galactose + Phosphate in the periplasm. D-galactose 1-phosphatase (EC 3.1.3.94), encoded by WP_048866933.1.
- H2O + Melibiose → D-Galactose + D-Glucose in the cytosol. A-galactosidase (melibiose) (EC 3.2.1.22), encoded by WP_048868935.1.
- ATP + D-Galactose ⇌ ADP + Alpha-D-Galactose 1-phosphate + H+ in the cytosol. Galactokinase (EC 2.7.1.6), no gene assigned.
- D-Glucarate → 5-Dehydro-4-deoxy-D-glucarate + H2O in the cytosol. Glucarate dehydratase (EC 4.2.1.40), no gene assigned.
- 5-Dehydro-4-deoxy-D-glucarate → 2-Hydroxy-3-oxopropanoate + Pyruvate in the cytosol. 5-dehydro-4-deoxyglucarate aldolase (EC 4.1.2.20), encoded by WP_048868606.1.
- Hydroxypyruvate ⇌ 2-Hydroxy-3-oxopropanoate in the cytosol. Hydroxypyruvate isomerase (EC 5.3.1.22), no gene assigned.
- D-Glucuronate 1-phosphate + H2O → D-Glucuronate + Phosphate in the periplasm. Glucuronate 1-phosphate phosphatase (periplasm), no gene assigned.
- H+ + Hydroxypyruvate + Nicotinamide adenine dinucleotide - reduced → (R)-Glycerate + Nicotinamide adenine dinucleotide in the cytosol. Hydroxypyruvate reductase (NADH) (EC 1.1.1.81), encoded by WP_048867522.1 or WP_048867543.1.
- H+ + Hydroxypyruvate + Nicotinamide adenine dinucleotide phosphate - reduced → (R)-Glycerate + Nicotinamide adenine dinucleotide phosphate in the cytosol. Hydroxypyruvate reductase (NADPH) (EC 1.1.1.81), encoded by WP_048867522.1.
- H2O + L-Lactaldehyde + Nicotinamide adenine dinucleotide → 2 H+ + L-Lactate + Nicotinamide adenine dinucleotide - reduced in the cytosol. Lactaldehyde dehydrogenase (EC 1.2.1.22), encoded by WP_048866670.1 or WP_048867248.1 or WP_048871129.1.
- H+ + L-Lactaldehyde + Nicotinamide adenine dinucleotide - reduced ⇌ (S)-Propane-1,2-diol + Nicotinamide adenine dinucleotide in the cytosol. Lacaldehyde reductase (S-propane-1,2-diol forming) (EC 1.1.1.77), encoded by WP_048871558.1.
- H2O + Maltoheptaose → D-Glucose + Maltohexaose in the cytosol. Maltodextrin glucosidase (maltoheptaose) (EC 3.2.1.20), encoded by WP_048868277.1 or WP_048868935.1.
- H2O + Maltohexaose → D-Glucose + Maltopentaose in the cytosol. Maltodextrin glucosidase (maltohexaose) (EC 3.2.1.20), encoded by WP_048868277.1 or WP_048868935.1.
- H2O + Maltopentaose → D-Glucose + Maltotetraose in the cytosol. Maltodextrin glucosidase (maltopentaose) (EC 3.2.1.74), encoded by WP_048868277.1 or WP_048868935.1.
- H2O + Maltotetraose → D-Glucose + Maltotriose in the cytosol. Maltodextrin glucosidase (maltotetraose), encoded by WP_048868277.1 or WP_048868935.1.
- H2O + Maltotriose → D-Glucose + Maltose in the cytosol. Maltodextrin glucosidase (maltotriose) (EC 3.2.1.20), encoded by WP_048868277.1 or WP_048868935.1.
- Maltotetraose → Maltosyltrehalose in the cytosol. Maltooligosyltrehalose synthase (maltotetraose), encoded by WP_048870201.1.
- H2O + Maltosyltrehalose → Maltose + Trehalose in the cytosol. Maltooligosyltrehalose trehalohydrolase (maltosyltrehalose), encoded by WP_048867050.1.
- H2O + Trehalose → 2 D-Glucose in the cytosol. Alpha,alpha-trehalase (EC 3.2.1.28), no gene assigned.
- Maltopentaose → Maltotriosyltrehalose in the cytosol. Maltooligosyltrehalose synthase (maltopentaose), encoded by WP_048870201.1.
- H2O + Maltotriosyltrehalose → Maltotriose + Trehalose in the cytosol. Maltooligosyltrehalose trehalohydrolase (maltotriosyltrehalose), encoded by WP_048867050.1.
- Maltohexaose → Maltotetraosyltrehalose in the cytosol. Maltooligosyltrehalose synthase (maltohexaose), encoded by WP_048870201.1.
- H2O + Maltotetraosyltrehalose → Maltotetraose + Trehalose in the cytosol. Maltooligosyltrehalose trehalohydrolase (maltotetraosyltrehalose), encoded by WP_048867050.1.
- Succinyl-CoA → (S)-Methylmalonyl-CoA in the cytosol. Methylmalonyl-CoA mutase, no gene assigned.
- Maltoheptaose → Maltopentaosyltrehalose in the cytosol. Maltooligosyltrehalose synthase (maltoheptaose), encoded by WP_048870201.1.
- H2O + Maltopentaosyltrehalose → Maltopentaose + Trehalose in the cytosol. Maltooligosyltrehalose trehalohydrolase (maltopentaosyltrehalose), encoded by WP_048867050.1.
- ATP + Coenzyme A + Phenylacetic acid → AMP + Phenylacetyl-CoA + Diphosphate in the cytosol. Phenylacetate-CoA ligase (EC 6.2.1.30), encoded by WP_048867799.1.
- ATP + D-Tagatose 6-phosphate → ADP + H+ + D-Tagatose 1,6-biphosphate in the cytosol. Phosphofructokinase (EC 2.7.1.56), encoded by WP_048870252.1.
- D-Tagatose 1,6-biphosphate ⇌ Dihydroxyacetone phosphate + Glyceraldehyde 3-phosphate in the cytosol. Tagatose-bisphosphate aldolase (EC 4.1.2.40), no gene assigned.
- 2-Phosphoglycolate + H2O → Glycolate + Phosphate in the cytosol. Phosphoglycolate phosphatase (EC 3.1.3.18), encoded by WP_048867296.1 or WP_048871674.1 or WP_048872430.1.
- D-Mannose 1-phosphate ⇌ D-Mannose 6-phosphate in the cytosol. Phosphomannomutase (EC 5.4.2.8), encoded by WP_048869004.1 or WP_048871119.1.
- H2O + D-Mannose 6-phosphate → D-Mannose + Phosphate in the cytosol. Mannose 6-phosphate phosphatase, encoded by WP_048869855.1.
- ATP + D-Mannose → ADP + H+ + D-Mannose 6-phosphate in the cytosol. Hexokinase (D-mannose:ATP) (EC 2.7.1.7), no gene assigned.
- 2-Deoxy-D-ribose 1-phosphate ⇌ 2-Deoxy-D-ribose 5-phosphate in the cytosol. Phosphopentomutase 2 (deoxyribose) (EC 5.4.2.7), no gene assigned.
- 2-Deoxy-D-ribose 5-phosphate → Acetaldehyde + Glyceraldehyde 3-phosphate in the cytosol. Deoxyribose-phosphate aldolase (EC 4.1.2.4), encoded by WP_048868079.1.
- Acetaldehyde + H2O + Nicotinamide adenine dinucleotide → Acetate + 2 H+ + Nicotinamide adenine dinucleotide - reduced in the cytosol. Aldehyde dehydrogenase (acetaldehyde, NAD) (EC 1.2.1.5), encoded by WP_048867682.1 or WP_048871129.1 or WP_048871558.1.
- H2O + Sucrose → D-Fructose + D-Glucose in the cytosol. Sucrose hydrolyzing enzyme (EC 3.2.1.48), no gene assigned.
- UDPglucose ⇌ UDPgalactose in the cytosol. UDPglucose 4-epimerase (EC 5.1.3.2), encoded by WP_048867201.1 or WP_048868037.1 or WP_048869407.1 or WP_048870006.1 or WP_048870190.1 or WP_048870436.1 or WP_071654315.1.
- H2O + Uridine → D-Ribose + Uracil in the cytosol. Uridine hydrolase (EC 3.2.2.3), encoded by WP_083553980.1.
- D-Xylose ⇌ D-Xylulose in the cytosol. Xylose isomerase (EC 5.3.1.5), no gene assigned.
- ATP + D-Xylulose → ADP + H+ + D-Xylulose 5-phosphate in the cytosol. Xylulokinase (EC 2.7.1.17), encoded by WP_048867279.1 or WP_083554156.1 or WP_083554241.1.

Genes: WP_048867522.1, WP_048869760.1, WP_048872011.1, WP_048871486.1, WP_048868194.1, WP_048866670.1, WP_048867682.1, WP_048871129.1, WP_048871558.1, WP_048866884.1, WP_048868784.1, WP_048871152.1, WP_048867029.1, WP_048867483.1, WP_048869140.1, WP_048871285.1, WP_048871723.1, WP_083554063.1, WP_083553980.1, WP_048868606.1, WP_048868079.1, WP_048869855.1, WP_048872093.1, WP_048866933.1, WP_048868935.1, WP_048871892.1, WP_048866540.1, WP_083554156.1, WP_048867059.1, WP_048867415.1, WP_048867221.1, WP_048871151.1, WP_048867543.1, WP_048867248.1, WP_048866675.1, WP_048867658.1, WP_048871269.1, WP_048868277.1, WP_048867050.1, WP_048870201.1, WP_048867799.1, WP_048870252.1, WP_048867296.1, WP_048871674.1, WP_048872430.1, WP_048868557.1, WP_048871717.1, WP_048872092.1, WP_048869004.1, WP_048871119.1, WP_048866642.1, WP_048867307.1, WP_048867485.1, WP_048870444.1, WP_048867201.1, WP_048868037.1, WP_048869407.1, WP_048870006.1, WP_048870190.1, WP_048870436.1, WP_071654315.1, WP_048867279.1, WP_083554241.1